Lipoprotein biosynthesis (signal peptide cleavage) in Runella slithyformis DSM 19594

Class: Protein modification. Proteins placed by automatic annotation (unreviewed entries).

Other members. Genes: lspA (Runsl_1930, A0A7U3ZJG3), lspA (Runsl_5595, A0A7U3ZR82)
